Organism: Zea mays
Source: MapMan bin assignment (MapMan store resource 537)

Genes assigned to this bin (2):
- LOC100283736 (uncharacterized LOC100283736)
- LOC103635303 (histone chaperone ASF1B)

MapMan bin: Chromatin organisation > histone chaperone activities > histone chaperone (ASF1)
Identifier: 12.2.4
Parent bin: Chromatin organisation > histone chaperone activities
